EMBL GEMs Amycolatopsis nigrescens CSC17Ta 90: Pentose phosphate pathway
Organism: Amycolatopsis nigrescens CSC17Ta 90
10 reactions and 15 genes.
The model file names no subsystems; reactions are grouped by the subsystem or pathway that their identifiers have in BiGG, VMH, KEGG or MetaCyc, so a group may be only a fragment of its pathway.

1. Glucose 6-phosphate dehydrogenase (G6PDH2r), EC 1.1.1.49
   D-Glucose 6-phosphate + NADP+ <-> 6-phospho-D-glucono-1,5-lactone + H+ + NADPH  (cytosol)
   Genes: WP_020672721.1

2. 6-phosphogluconolactonase (PGL), EC 3.1.1.31
   6-phospho-D-glucono-1,5-lactone + H2O -> 6-Phospho-D-gluconate + H+  (cytosol)
   Genes: WP_020672008.1 or WP_020672719.1

3. 6-phosphogluconate dehydratase (EDD), EC 4.2.1.12
   6-Phospho-D-gluconate -> 2-Dehydro-3-deoxy-D-gluconate 6-phosphate + H2O  (cytosol)
   Genes: WP_026360742.1 or WP_026361085.1

4. 2-dehydro-3-deoxy-phosphogluconate aldolase (EDA), EC 4.1.2.55
   2-Dehydro-3-deoxy-D-gluconate 6-phosphate -> Glyceraldehyde 3-phosphate + Pyruvate  (cytosol)
   Genes: WP_020670743.1 or WP_020671623.1

5. Transaldolase (TALA), EC 2.2.1.2
   Glyceraldehyde 3-phosphate + Sedoheptulose 7-phosphate <-> D-Erythrose 4-phosphate + D-Fructose 6-phosphate  (cytosol)
   Genes: WP_020672723.1

6. Transketolase (TKT2), EC 2.2.1.1
   D-Erythrose 4-phosphate + D-Xylulose 5-phosphate <-> D-Fructose 6-phosphate + Glyceraldehyde 3-phosphate  (cytosol)
   Genes: WP_020672724.1

7. Transketolase (TKT1), EC 2.2.1.1
   Alpha-D-Ribose 5-phosphate + D-Xylulose 5-phosphate <-> Glyceraldehyde 3-phosphate + Sedoheptulose 7-phosphate  (cytosol)
   Genes: WP_020672724.1

8. Phosphogluconate dehydrogenase (GND), EC 1.1.1.44
   6-Phospho-D-gluconate + NADP+ -> CO2 + NADPH + D-Ribulose 5-phosphate  (cytosol)
   Genes: WP_020669073.1 or WP_020669606.1

9. Ribulose 5-phosphate 3-epimerase (RPE), EC 5.1.3.1
   D-Ribulose 5-phosphate <-> D-Xylulose 5-phosphate  (cytosol)
   Genes: WP_084628540.1

10. Ribose-5-phosphate isomerase (RPI), EC 5.3.1.6
   Alpha-D-Ribose 5-phosphate <-> D-Ribulose 5-phosphate  (cytosol)
   Genes: WP_020666818.1 or WP_020669791.1 or WP_040405454.1